A KEGG organism pathway
Organism: Bacillus aerophilus (Prokaryotes > Bacteria > Bacilli > Bacillus)
Projected from a reference pathway through KEGG orthologs, so not all of it need apply to this organism.

Reaction sequence 1:
1) Tetrahydrofolate <=> 5,10-Methylenetetrahydrofolate. 5,10-Methylenetetrahydrofolate + Glycine + H2O <=> Tetrahydrofolate + L-Serine (R00945, EC 2.1.2.1). Catalysed by glycine hydroxymethyltransferase: BAE_05585.
2) 5,10-Methylenetetrahydrofolate <=> 5,10-Methenyltetrahydrofolate. 5,10-Methylenetetrahydrofolate + NADP+ <=> 5,10-Methenyltetrahydrofolate + NADPH (R01220, EC 1.5.1.5). Catalysed by methylenetetrahydrofolate dehydrogenase (NADP+) / methenyltetrahydrofolate cyclohydrolase: BAE_18720.
3) 5,10-Methenyltetrahydrofolate <=> 10-Formyltetrahydrofolate. 5,10-Methenyltetrahydrofolate + H2O <=> 10-Formyltetrahydrofolate + H+ (R01655, EC 3.5.4.9). Catalysed by methylenetetrahydrofolate dehydrogenase (NADP+) / methenyltetrahydrofolate cyclohydrolase: BAE_18720.
4) 10-Formyltetrahydrofolate <=> Tetrahydrofolate. Tetrahydrofolate + Formate + ATP <=> ADP + Orthophosphate + 10-Formyltetrahydrofolate (R00943, EC 6.3.4.3). Catalysed by formate--tetrahydrofolate ligase: BAE_17515.

Reaction sequence 2:
1) Choline => Betaine aldehyde. Choline + NAD+ <=> Betaine aldehyde + NADH + H+ (R08557, EC 1.1.1.1). Catalysed by choline dehydrogenase: BAE_02315. Alternatively: Choline + NADP+ <=> Betaine aldehyde + NADPH + H+ (R08558, EC 1.1.1.1). Catalysed by choline dehydrogenase: BAE_02315.
2) Betaine aldehyde => Betaine. Betaine aldehyde + NAD+ + H2O <=> Betaine + NADH + 2 H+ (R02565, EC 1.2.1.8). Catalysed by betaine-aldehyde dehydrogenase: betB (BAE_02320). Alternatively: Betaine aldehyde + NADP+ + H2O <=> Betaine + NADPH + 2 H+ (R02566, EC 1.2.1.8). Catalysed by betaine-aldehyde dehydrogenase: betB.

Further reactions:
- L-Cystathionine => L-Cysteine. L-Cystathionine + H2O <=> L-Cysteine + Ammonia + 2-Oxobutanoate (R01001, EC 4.4.1.1). Catalysed by cystathionine gamma-lyase / homocysteine desulfhydrase: BAE_00305.
- L-Methionine => S-Adenosyl-L-methionine. Orthophosphate + Diphosphate + S-Adenosyl-L-methionine <=> ATP + L-Methionine + H2O (R00177, EC 2.5.1.6). Catalysed by S-adenosylmethionine synthetase: BAE_01955.
- 5-Methyltetrahydrofolate <=> Tetrahydrofolate. 5-Methyltetrahydrofolate + L-Homocysteine <=> Tetrahydrofolate + L-Methionine (R00946, EC 2.1.1.13). Catalysed by 5-methyltetrahydrofolate--homocysteine methyltransferase: metH (BAE_13040); methionine synthase / methylenetetrahydrofolate reductase (NADH): BAE_13045.
- Tetrahydrofolate <=> 5,10-Methylenetetrahydrofolate. [Protein]-S8-aminomethyldihydrolipoyllysine + Tetrahydrofolate <=> Dihydrolipoylprotein + 5,10-Methylenetetrahydrofolate + Ammonia (R04125, EC 2.1.2.10). Catalysed by glycine cleavage system T protein (aminomethyltransferase): gcvT (BAE_18850).
- 5,10-Methylenetetrahydrofolate <=> Dihydrofolate. dUMP + 5,10-Methylenetetrahydrofolate <=> Dihydrofolate + dTMP (R02101, EC 2.1.1.45). Catalysed by thymidylate synthase: BAE_17470.
- Dihydrofolate <=> Tetrahydrofolate. Tetrahydrofolate + NAD+ <=> Dihydrofolate + NADH + H+ (R00936, EC 1.5.1.3). Catalysed by dihydrofolate reductase: BAE_17465.
- Dihydrofolate <=> Tetrahydrofolate. Tetrahydrofolate + NADP+ <=> Dihydrofolate + NADPH + H+ (R00939, EC 1.5.1.3). Catalysed by dihydrofolate reductase: BAE_17465.
- 5,10-Methylenetetrahydrofolate <=> Tetrahydrofolate. 5,10-Methylenetetrahydrofolate + dUMP + NADPH + H+ <=> Tetrahydrofolate + dTMP + NADP+ (R06613, EC 2.1.1.148). Catalysed by thymidylate synthase (FAD): thyX (BAE_04295).
- 5,10-Methylenetetrahydrofolate => 5-Methyltetrahydrofolate. 5-Methyltetrahydrofolate + NAD+ <=> 5,10-Methylenetetrahydrofolate + NADH + H+ (R07168, EC 1.5.1.54). Catalysed by methionine synthase / methylenetetrahydrofolate reductase (NADH): BAE_13045.
- 5,10-Methenyltetrahydrofolate => Folinic acid. Folinic acid <=> 5,10-Methenyltetrahydrofolate + H2O (R02300, EC 2.1.2.10). Catalysed by glycine cleavage system T protein (aminomethyltransferase): gcvT.
- Folinic acid => 5,10-Methenyltetrahydrofolate. ATP + Folinic acid + H+ <=> ADP + Orthophosphate + 5,10-Methenyltetrahydrofolate (R02301, EC 6.3.3.2). Catalysed by 5-formyltetrahydrofolate cyclo-ligase: BAE_19010.
- 5,10-Methenyltetrahydrofolate => Tetrahydrofolate. 5'-Phosphoribosylglycinamide + 5,10-Methenyltetrahydrofolate + H2O <=> 5'-Phosphoribosyl-N-formylglycinamide + Tetrahydrofolate (R04326, EC 2.1.2.2). Catalysed by phosphoribosylglycinamide formyltransferase 1: BAE_10860.
- 10-Formyltetrahydrofolate => Tetrahydrofolate. 10-Formyltetrahydrofolate + H2O <=> Formate + Tetrahydrofolate (R00944, EC 3.5.1.10). Catalysed by formyltetrahydrofolate deformylase: purU (BAE_13940).
- 10-Formyltetrahydrofolate <=> Tetrahydrofolate. 10-Formyltetrahydrofolate + 5'-Phosphoribosylglycinamide <=> Tetrahydrofolate + 5'-Phosphoribosyl-N-formylglycinamide (R04325, EC 2.1.2.2). Catalysed by phosphoribosylglycinamide formyltransferase 1: BAE_10860.
- 10-Formyltetrahydrofolate <=> Tetrahydrofolate. 10-Formyltetrahydrofolate + 1-(5'-Phosphoribosyl)-5-amino-4-imidazolecarboxamide <=> Tetrahydrofolate + 1-(5'-Phosphoribosyl)-5-formamido-4-imidazolecarboxamide (R04560, EC 2.1.2.3). Catalysed by phosphoribosylaminoimidazolecarboxamide formyltransferase / IMP cyclohydrolase: purH (BAE_10865).
- L-Homocysteine => L-Methionine. S-Methyl-L-methionine + L-Homocysteine <=> 2 L-Methionine (R11063, EC 2.1.1.10). Catalysed by homocysteine S-methyltransferase: BAE_09015.
- Folate => Tetrahydrofolate. Tetrahydrofolate + 2 NAD+ <=> Folate + 2 NADH + 2 H+ (R00937, EC 1.5.1.3). Catalysed by dihydrofolate reductase: BAE_17465.
- Folate => Tetrahydrofolate. Tetrahydrofolate + 2 NADP+ <=> Folate + 2 NADPH + 2 H+ (R00940, EC 1.5.1.3). Catalysed by dihydrofolate reductase: BAE_17465.
- Folate <=> Dihydrofolate. Dihydrofolate + NAD+ <=> Folate + NADH + H+ (R02235, EC 1.5.1.3). Catalysed by dihydrofolate reductase: BAE_17465.
- Folate <=> Dihydrofolate. Dihydrofolate + NADP+ <=> Folate + NADPH + H+ (R02236, EC 1.5.1.3). Catalysed by dihydrofolate reductase: BAE_17465.

Other genes on the map:
- BAE_18845: aminomethyl-transferring glycine dehydrogenase [K00282; EC 1.4.4.2]
- BAE_18840: glycine dehydrogenase (aminomethyl-transferring) [K00283; EC 1.4.4.2]
- lpdA (BAE_13625): dihydrolipoyl dehydrogenase [K00382; EC 1.8.1.4]
- lpdA (BAE_13800): dihydrolipoyl dehydrogenase [K00382; EC 1.8.1.4]
- lpdA (BAE_14665): dihydrolipoyl dehydrogenase [K00382; EC 1.8.1.4]
- lpdA (BAE_18635): dihydrolipoyl dehydrogenase [K00382; EC 1.8.1.4]
- gcvH (BAE_03280): glycine cleavage system protein H [K02437]

The pathway described above: One carbon pool by folate - Bacillus aerophilus
KEGG pathway baer00670
Class: Metabolism > Metabolism of cofactors and vitamins

Modules complete in this genome:
- Tetrahydrofolate biosynthesis, GTP => THF (M00126)
- C1-unit interconversion, prokaryotes (M00140)
- Betaine biosynthesis, choline => betaine (M00555)
- Glycine cleavage system (M00621)
